Lipoprotein biosynthesis (N-acyl transfer) in Mixta gaviniae

Class: Protein modification. Proteins placed by automatic annotation (unreviewed entries).

Member: apolipoprotein N-acyltransferase (EC 2.3.1.269). Genes: lnt (C2E15_06475, A0A2L0IDT0)
  N-terminal S-1,2-diacyl-sn-glyceryl-L-cysteinyl-[lipoprotein] + a glycerophospholipid = N-acyl-S-1,2-diacyl-sn-glyceryl-L-cysteinyl-[lipoprotein] + a 2-acyl-sn-glycero-3-phospholipid + H(+) [RHEA:48228]
